Organism: Mus musculus (translated from human by orthology)
Evidence: text mining, prediction, high-throughput screens or automatic expansion of pathway diagrams; not curated as such by hand

Text-mined or predicted regulation:
Hif1a (Hypoxia-inducible factor 1-alpha) regulates transcription of [this gene product] [PAZAR, DoRothEA confidence D; PMID 21447827]
Transcription factors without a cited paper, each regulates transcription of [this gene product]: Ar [HOCOMOCO, ReMap, DoRothEA confidence C]; Arid3a, Atf3, Atf7, Batf, Cebpb, Cebpd, Cebpg, Creb1, Erg, Esr2, Esrra, Foxm1, Gabpa, Gata6, Gm28047, Hes1, Hmbox1, Hmgn3, Hoxb13, Ikzf1, Maff, Mafg, Mafk, Mxi1, Ncoa3, Nr3c1, Pax8, Pknox1, Setdb1, Smad1, Smad4, Sox6, Spi1, Spib, Stat5b, Tcf7, Thap1, Tp73, Zeb2, Zfp217, Znf143 [ReMap, DoRothEA confidence D]; Cebpa, Ctcf, Esr1, Foxa1, Gata3 [PAZAR, ReMap, DoRothEA confidence B]; E2f1, E2f4, Ets1, Foxp1, Hnf4a, Mitf, Sox2, Tfap2c [PAZAR, DoRothEA confidence D]; Egr1 [ENCODE-proximal, JASPAR, PAZAR, DoRothEA confidence C]; Gata2 [HOCOMOCO, PAZAR, ReMap, DoRothEA confidence B]; Ncoa1 [ARACNe-GTEx, ReMap, DoRothEA confidence C]; Nr4a1 [JASPAR, ReMap, DoRothEA confidence C]

Target: Lmbr1
Identifier: Q9JIT0
Protein name: Limb region 1 protein